A KEGG organism pathway
Organism: Odocoileus virginianus (white-tailed deer) (Eukaryotes > Animals > Mammals > Artiodactyla)
Projected from a reference pathway through KEGG orthologs, so not all of it need apply to this organism.

## Interactions and regulation (reference wiring, genes placed by orthology)
- Key: -> activation, -| inhibition, => induced expression, =| repressed expression, --- binding, -+- dissociation, ..> indirect effect, -/- lost interaction, ... state change.
- SHH -| PTCH1
- TP53 -/- CDKN1A; GADD45B/GADD45A/GADD45G; BAX; BAK1; DDB2; POLK
- SMO -> SUFU
- SUFU -/- GLI1/GLI2/GLI3
- GLI1/GLI2/GLI3 => BMP2/BMP4; HHIP; GLI1; PTCH1/PTCH2; WNT2B group (WNT2B, WNT2, WNT4, WNT5A, WNT5B, WNT6, WNT7A, WNT7B, WNT9B, WNT9A, WNT10B, WNT10A, WNT11, WNT16, WNT1)
- WNT2B group -> FZD2 group (FZD2, FZD3, FZD4, FZD5, FZD8, FZD6, FZD1, FZD9, FZD10)
- FZD2 group -> DVL1/DVL3/DVL2
- DVL1/DVL3/DVL2 -| GSK3B
- GSK3B -| CTNNB1
- CTNNB1 -> TCF7 group (TCF7, TCF7L1, TCF7L2, LEF1)
- KIF7 --- SUFU

## Genes
- WNT2B (110123523): wingless-type MMTV integration site family, member 2 [K00182]
- WNT2 (110141042): wingless-type MMTV integration site family, member 2 [K00182]
- WNT4 (110125510): wingless-type MMTV integration site family, member 4 [K00408]
- WNT5A (110134042): wingless-type MMTV integration site family, member 5 [K00444]
- WNT5B (110142011): wingless-type MMTV integration site family, member 5 [K00444]
- WNT6 (110144717): wingless-type MMTV integration site family, member 6 [K00445]
- WNT7A (110124174): wingless-type MMTV integration site family, member 7 [K00572]
- WNT7B (110142820): wingless-type MMTV integration site family, member 7 [K00572]
- WNT9B (110124801): wingless-type MMTV integration site family, member 9 [K01064]
- WNT9A (110140801): wingless-type MMTV integration site family, member 9 [K01064]
- WNT10B (110133191): wingless-type MMTV integration site family, member 10 [K01357]
- WNT10A (110144716): wingless-type MMTV integration site family, member 10 [K01357]
- WNT11 (110136033): wingless-type MMTV integration site family, member 11 [K01384]
- WNT16 (110143160): wingless-type MMTV integration site family, member 16 [K01558]
- APC2 (110122745): adenomatosis polyposis coli protein [K02085]
- APC (110136282): adenomatosis polyposis coli protein [K02085]
- CTNNB1 (110144888): catenin beta 1 [K02105]
- AXIN1 (110141322): axin 1 [K02157]
- BAX (110132352): apoptosis regulator BAX [K02159]
- FZD2 (110135726): frizzled 2 [K02235]
- FZD3 (110127585): frizzled 3 [K02329]
- DVL1 (110124934): segment polarity protein dishevelled [K02353]
- DVL3 (110128895): segment polarity protein dishevelled [K02353]
- DVL2 (110150191): segment polarity protein dishevelled [K02353]
- FZD4 (110149977): (RefSeq) frizzled-4 [K02354]
- FZD5 (110137365): frizzled 5/8 [K02375]
- FZD8 (110149261): frizzled 5/8 [K02375]
- FZD6 (110125180): frizzled 6 [K02376]
- FZD1 (110151455): frizzled 1/7 [K02432]
- TCF7 (110146932): transcription factor 7 [K02620]
- FZD9 (110139185): (RefSeq) frizzled-9 [K02842]
- FZD10 (110148953): (RefSeq) frizzled-10 [K02842]
- GSK3B (110142510): glycogen synthase kinase 3 beta [K03083; EC 2.7.11.26]
- WNT1 (110133189): wingless-type MMTV integration site family, member 1 [K03209]
- POLK (110129507): DNA polymerase kappa [K03511; EC 2.7.7.7]
- AXIN2 (110126169): axin 2 [K04385]
- GADD45B (110138327): growth arrest and DNA-damage-inducible protein [K04402]
- GADD45A (110138822): growth arrest and DNA-damage-inducible protein [K04402]
- GADD45G (110148773): growth arrest and DNA-damage-inducible protein [K04402]
- TP53 (110121763): tumor protein p53 [K04451]
- TCF7L1 (110134759): transcription factor 7-like 1 [K04490]
- TCF7L2 (110128553): transcription factor 7-like 2 [K04491]
- LEF1 (110142661): lymphoid enhancer-binding factor 1 [K04492]
- BMP4 (110133919): bone morphogenetic protein 4 [K04662]
- PTCH1 (110137698): patched 1 [K06225]
- SMO (110125559): smoothened [K06226]
- SUFU (110139790): suppressor of fused [K06229]
- GLI3 (110142690): zinc finger protein GLI3 [K06230]
- HHIP (110127994): hedgehog interacting protein [K06231]
- CDKN1A (110126257): cyclin-dependent kinase inhibitor 1A [K06625]
- DDB2 (110123380): DNA damage-binding protein 2 [K10140]
- PTCH2 (110139518): patched 2 [K11101]
- SHH (110141398): sonic hedgehog [K11988]
- BAK1 (110130155): Bcl-2 homologous antagonist/killer [K14021]
- GLI1 (110127983): zinc finger protein GLI1 [K16797]
- GLI2 (110137972): zinc finger protein GLI2 [K16798]
- KIF7 (110147695): kinesin family member 7 [K18806]
- BMP2 (110152303): bone morphogenetic protein 2 [K21283]

This pathway is Basal cell carcinoma - Odocoileus virginianus (white-tailed deer).
KEGG pathway ovr05217
Class: Human Diseases > Cancer: specific types

Cancer of the skin is the most common cancer in Caucasians and basal cell carcinomas (BCC) account for 90% of all skin cancers. The vast majority of BCC cases are sporadic, though there is a rare familial syndrome basal cell nevus syndrome (BCNS, or Gorlin syndrome) that predisposes to development of BCC. In addition, there is strong epidemiological and genetic evidence that demonstrates UV exposure as a risk factor of prime importance. The development of basal cell carcinoma is associated with constitutive activation of sonic hedgehog signaling. The mutations in SMOH, PTCH1, and SHH in BCCs result in continuous activation of target genes. At a cellular level, sonic hedgehog signaling promotes cell proliferation. Mutations in TP53 are also found with high frequency (>50%) in sporadic BCC.
